A KEGG organism pathway
Organism: Sphingomonas daechungensis (Prokaryotes > Bacteria > Alphaproteobacteria > Sphingomonas)
The steps and any description are KEGG's general ones. This genome's genes are matched to them by orthology.
Only part of this genome's gene assignments is listed here.

## Reaction sequence 1 (genes listed for only part of it)
Step 1: D-Fructose 6-phosphate + D-Glyceraldehyde 3-phosphate <=> D-Erythrose 4-phosphate + D-Xylulose 5-phosphate (R01067, EC 2.2.1.1). Catalysed by transketolase: tkt (H9L15_09200).
Step 2: D-Erythrose 4-phosphate + D-Fructose 6-phosphate <=> Sedoheptulose 7-phosphate + D-Glyceraldehyde 3-phosphate. Reaction R08575.
Step 3: Sedoheptulose 7-phosphate + D-Glyceraldehyde 3-phosphate <=> D-Ribose 5-phosphate + D-Xylulose 5-phosphate (R01641, EC 2.2.1.1). Catalysed by transketolase: tkt.
Step 4: D-Xylulose 5-phosphate <=> D-Ribulose 5-phosphate. D-Ribulose 5-phosphate <=> D-Xylulose 5-phosphate (R01529, EC 5.1.3.1). Catalysed by ribulose-phosphate 3-epimerase: H9L15_06640.
Step 5: D-Ribulose 5-phosphate <=> D-Ribose 5-phosphate. D-Ribose 5-phosphate <=> D-Ribulose 5-phosphate (R01056, EC 5.3.1.6). Catalysed by ribose 5-phosphate isomerase B: rpiB (H9L15_08920).

## Further reactions
  D-Fructose 6-phosphate => D-Fructose 1,6-bisphosphate. ATP + D-Fructose 6-phosphate <=> ADP + D-Fructose 1,6-bisphosphate (R00756, EC 2.7.1.11). Catalysed by ATP-dependent phosphofructokinase / diphosphate-dependent phosphofructokinase: H9L15_03730.
  D-Fructose 1,6-bisphosphate <=> D-Glyceraldehyde 3-phosphate. D-Fructose 1,6-bisphosphate <=> Glycerone phosphate + D-Glyceraldehyde 3-phosphate (R01068, EC 4.1.2.13). Catalysed by fructose-bisphosphate aldolase, class I: H9L15_09220.
  D-Ribose 5-phosphate <=> 5-Phospho-alpha-D-ribose 1-diphosphate. ATP + D-Ribose 5-phosphate <=> AMP + 5-Phospho-alpha-D-ribose 1-diphosphate (R01049, EC 2.7.6.1). Catalysed by ribose-phosphate pyrophosphokinase: H9L15_06070.
  2-Dehydro-3-deoxy-D-gluconate => 2-Dehydro-3-deoxy-6-phospho-D-gluconate. ATP + 2-Dehydro-3-deoxy-D-gluconate <=> ADP + 2-Dehydro-3-deoxy-6-phospho-D-gluconate (R01541, EC 2.7.1.45). Catalysed by 2-dehydro-3-deoxygluconokinase: H9L15_07455.
  D-Fructose 6-phosphate <=> D-Fructose 1,6-bisphosphate. Diphosphate + D-Fructose 6-phosphate <=> Orthophosphate + D-Fructose 1,6-bisphosphate (R00764, EC 2.7.1.90). Catalysed by ATP-dependent phosphofructokinase / diphosphate-dependent phosphofructokinase: H9L15_03730.
  D-Fructose 1,6-bisphosphate => D-Fructose 6-phosphate. D-Fructose 1,6-bisphosphate + H2O <=> D-Fructose 6-phosphate + Orthophosphate (R00762, EC 3.1.3.11). Catalysed by fructose-1,6-bisphosphatase II / sedoheptulose-1,7-bisphosphatase: glpX (H9L15_15595).
  D-Glucono-1,5-lactone => D-Gluconic acid. D-Glucono-1,5-lactone + H2O <=> D-Gluconic acid (R01519, EC 3.1.1.17). Catalysed by gluconolactonase: H9L15_07465, H9L15_07470.

This pathway is Pentose phosphate pathway - Sphingomonas daechungensis.
KEGG pathway sdh00030
Class: Metabolism > Carbohydrate metabolism

The pentose phosphate pathway is a process of glucose turnover that produces NADPH as reducing equivalents and pentoses as essential parts of nucleotides. There are two different phases in the pathway. One is irreversible oxidative phase in which glucose-6P is converted to ribulose-5P by oxidative decarboxylation, and NADPH is generated. The other is reversible non-oxidative phase in which phosphorylated sugars are interconverted to generate xylulose-5P, ribulose-5P, and ribose-5P. Phosphoribosyl pyrophosphate (PRPP) formed from ribose-5P is an activated compound used in the biosynthesis of histidine and purine/pyrimidine nucleotides. This pathway map also shows the Entner-Doudoroff pathway where 6-P-gluconate is dehydrated and then cleaved into pyruvate and glyceraldehyde-3P.

## Modules complete in this genome
  PRPP biosynthesis, ribose-5P => PRPP (M00005)
